Selenocysteinyl-tRNA(Sec) biosynthesis in Alloscardovia theropitheci

Class: Aminoacyl-tRNA biosynthesis. Proteins placed by automatic annotation (unreviewed entries).

Sub-pathway: L-seryl-tRNA(Sec) from L-serine and tRNA(Sec)
Step 1 of 1: serine--tRNA ligase (EC 6.1.1.11). Genes: serS (EJ419_02420, A0A4R0QQP1)
  tRNA(Ser) + L-serine + ATP = L-seryl-tRNA(Ser) + AMP + diphosphate + H(+) [RHEA:12292]
  tRNA(Sec) + L-serine + ATP = L-seryl-tRNA(Sec) + AMP + diphosphate + H(+) [RHEA:42580]
